# Cell cycle organisation > mitosis and meiosis > chromatin condensation > condensin II complex > component CAP-D2B

Organism: Daucus carota
Source: MapMan bin assignment (PLAZA 5.0)

Genes assigned to this bin (1):
- DCAR_002468

Identifier: 13.3.1.3.1
Parent bin: Cell cycle organisation > mitosis and meiosis > chromatin condensation > condensin II complex
